Hydrolases: acting on peptide bonds (peptidases) (EC 3.4) in the metabolic network bigg_iCN900 of Clostridioides difficile (strain 630) (Peptoclostridium difficile)

- D-alanine-D-alanine dipeptidase (ALAALAD): D-alanyl-D-alanine + H2O => 2 D-alanine [cytoplasm]. Genes: CD630_16260. EC 3.4.13.22
- Alanyl aminopeptidase (cys-gly) (AMPTASECG): L-cysteinylglycine + H2O => glycine + L-cysteine [cytoplasm]. Genes: CD630_07080 or CD630_13000. EC 3.4.11.1
